# RNA processing > RNA 3'-end polyadenylation > Cleavage Factor I (CF-Im) complex

Organism: Ostreococcus lucimarinus
Source: MapMan bin assignment (Mercator4 X4, Ensembl Plants 39)

RNA processing > RNA 3'-end polyadenylation > Cleavage Factor I (CF-Im) complex > CPFS5/CFIm25 component (1):
- OSTLU_42647 (hypothetical protein)

RNA processing > RNA 3'-end polyadenylation > Cleavage Factor I (CF-Im) complex > CPFS6/CFIm68 component (1):
- OSTLU_26750 (predicted protein)

Identifier: 16.2.5
Parent bin: RNA processing > RNA 3'-end polyadenylation
Child terms with annotated genes: RNA processing > RNA 3'-end polyadenylation > Cleavage Factor I (CF-Im) complex > CPFS5/CFIm25 component (1); RNA processing > RNA 3'-end polyadenylation > Cleavage Factor I (CF-Im) complex > CPFS6/CFIm68 component (1)
